A KEGG organism pathway
Organism: Triplophysa dalaica (Eukaryotes > Animals > Fishes > Cypriniformes)
Derived from the reference map by orthology, which does not show that the pathway is active here.

Reactions
L-Selenocysteine => L-Alanine + Hydrogen selenide. L-Selenocysteine + Reduced acceptor <=> Hydrogen selenide + L-Alanine + Acceptor (R03599, EC 4.4.1.16). Catalysed by selenocysteine lyase: scly (130424514).
Hydrogen selenide => Selenophosphoric acid. ATP + Hydrogen selenide + H2O <=> AMP + Selenophosphoric acid + Orthophosphate (R03595, EC 2.7.9.3). Catalysed by selenide, water dikinase: sephs3 (130409666), sephs1 (130436046).
O-Phosphoseryl-tRNA(Sec) + Selenophosphoric acid => L-Selenocysteinyl-tRNA(Sec). O-Phosphoseryl-tRNA(Sec) + Selenophosphoric acid + H2O <=> L-Selenocysteinyl-tRNA(Sec) + 2 Orthophosphate (R08224, EC 2.9.1.2). Catalysed by O-phospho-L-seryl-tRNASec:L-selenocysteinyl-tRNA synthase: sepsecs (130418984).
Selenate => Adenylyl selenate. ATP + Selenate <=> Diphosphate + Adenylyl selenate (R04929, EC 2.7.7.4). Catalysed by 3'-phosphoadenosine 5'-phosphosulfate synthase: papss2a (130436472), papss1 (130438466), papss2b (130439207).
Se-Methyl-L-selenocysteine => Methaneselenol. Se-Methyl-L-selenocysteine + H2O <=> Pyruvate + Ammonia + Methaneselenol (R09366, EC 4.4.1.1, 4.4.1.13). Catalysed by kynurenine---oxoglutarate transaminase / cysteine-S-conjugate beta-lyase / glutamine---phenylpyruvate transaminase: kyat1 (130419078), 130424480; cystathionine gamma-lyase: 130425086.
Se-Methyl-L-selenocysteine => Methylselenopyruvate. Se-Methyl-L-selenocysteine + 4-Methylthio-2-oxobutanoic acid <=> Methylselenopyruvate + L-Methionine (R09373, EC 2.6.1.-). Catalysed by kynurenine---oxoglutarate transaminase / cysteine-S-conjugate beta-lyase / glutamine---phenylpyruvate transaminase: kyat1, 130424480.
L-Selenocystathionine => Selenohomocysteine. L-Selenocystathionine + H2O <=> Selenohomocysteine + Ammonia + Pyruvate (R04941, EC 4.4.1.13). Catalysed by kynurenine---oxoglutarate transaminase / cysteine-S-conjugate beta-lyase / glutamine---phenylpyruvate transaminase: kyat1, 130424480.
Selenohomocysteine => L-Selenomethionine. Selenohomocysteine + 5-Methyltetrahydropteroyltri-L-glutamate <=> L-Selenomethionine + Tetrahydropteroyltri-L-glutamate (R09365, EC 2.1.1.13). Catalysed by 5-methyltetrahydrofolate--homocysteine methyltransferase: mtr (130439286).
L-Selenomethionine => Methaneselenol. L-Selenomethionine + H2O <=> Methaneselenol + Ammonia + 2-Oxobutanoate (R04770, EC 4.4.1.1). Catalysed by cystathionine gamma-lyase: 130425086.
L-Selenomethionine => Selenomethionyl-tRNA(Met). ATP + L-Selenomethionine + tRNA(Met) <=> AMP + Diphosphate + Selenomethionyl-tRNA(Met) (R04773, EC 6.1.1.10). Catalysed by methionyl-tRNA synthetase: mars1 (130424542), mars2 (130437960).
Selenite => Hydrogen selenide. Hydrogen selenide + 3 NADP+ + 3 H2O <=> Selenite + 3 NADPH + 5 H+ (R03596, EC 1.8.1.9). Catalysed by thioredoxin reductase (NADPH): txnrd2.2 (130418803), txnrd3 (130424487).
L-Seryl-tRNA(Sec) => O-Phosphoseryl-tRNA(Sec). L-Seryl-tRNA(Sec) + ATP <=> O-Phosphoseryl-tRNA(Sec) + ADP (R08223, EC 2.7.1.164). Catalysed by O-phosphoseryl-tRNA(Sec) kinase: pstk (130438663).
Methylselenic acid => Methaneselenol. 2 NADPH + 2 H+ + Methylselenic acid <=> 2 NADP+ + 2 H2O + Methaneselenol (R09372, EC 1.8.1.9). Catalysed by thioredoxin reductase (NADPH): txnrd2.2, txnrd3.

The pathway described above: Selenocompound metabolism - Triplophysa dalaica
KEGG pathway tdw00450
Class: Metabolism > Metabolism of other amino acids
